Serine biosynthesis in Fervidicoccus fontis Kam940

Genome GCF_000258425.1 (Crenarchaeota); 2 of 4 orthologous groups present.

- SerB, Phosphoserine phosphatase (COG0560; EC 3.1.3.3): FFONT_RS02850 (WP_014557722.1, 216 aa), FFONT_RS03530 (WP_014557854.1, 229 aa)
  (1) O-phospho-L-serine + H2O = L-serine + phosphate. (2) O-phospho-D-serine + H2O = D-serine + phosphate
- GlyA, Glycine/serine hydroxymethyltransferase (COG0112; EC 2.1.2.1): FFONT_RS05675 (WP_148683720.1, 432 aa)
  (6R)-5,10-methylene-5,6,7,8-tetrahydrofolate + glycine + H2O = (6S)-5,6,7,8-tetrahydrofolate + L-serine
Not found in this genome: SerA (COG0111), SerC (COG1932)
